L-kynurenine degradation in Alteromonas hispanica

Class: Amino-acid degradation. Proteins placed by automatic annotation (unreviewed entries).

Sub-pathway: L-alanine and anthranilate from L-kynurenine
Step 1 of 1: kynureninase (EC 3.7.1.3). Genes: kynU (GTW09_01875, A0A6L9MQ64)
  L-kynurenine + H2O = anthranilate + L-alanine + H(+) [RHEA:16813]
  3-hydroxy-L-kynurenine + H2O = 3-hydroxyanthranilate + L-alanine + H(+) [RHEA:25143]
